Organism: Rattus norvegicus (translated from human by orthology)
Evidence: text mining, prediction, high-throughput screens or automatic expansion of pathway diagrams; not curated as such by hand

Text-mined or predicted regulation:
- Transcription factors without a cited paper, each regulates transcription of [this gene product]: A0A8I5ZMQ8 [PAZAR, DoRothEA confidence D]

Target: Clec4a2
Identifier: Q2TUM0